Pyrimidine metabolism in Chryseobacterium bovis DSM 19482
Subsystem of EMBL GEMs Chryseobacterium bovis DSM 19482, a genome-scale metabolic model of Chryseobacterium bovis DSM 19482. It holds 4 reactions and 3 genes.
The model file names no subsystems; reactions are grouped by the subsystem or pathway that their identifiers have in BiGG, VMH, KEGG or MetaCyc, so a group may be only a fragment of its pathway.

reaction | equation | compartment | EC | gene rule | PMID
DCMPDA: DCMP deaminase | DCMP + H+ + H2O ⇌ DUMP + Ammonium | cytosol | 3.5.4.12 | WP_076784220.1 | -
ITCY: ITP:cytidine 5'-phosphotransferase | Cytidine + ITP → CMP + H+ + IDP | cytosol | 2.7.1.48 | WP_076783993.1 | -
PYK5: Pyruvate kinase(5) | H+ + IDP + Phosphoenolpyruvate → ITP + Pyruvate | cytosol | 2.7.1.40 | WP_076784335.1 | -
URIK3: Uridine kinase (ITP:Uridine) | ITP + Uridine → H+ + IDP + UMP | cytosol | 2.7.1.48 | WP_076783993.1 | -

Genes: WP_076784220.1, WP_076783993.1, WP_076784335.1